EMBL GEMs Gordonia shandongensis DSM 45094: Glycine and Serine Metabolism
Organism: Gordonia shandongensis DSM 45094
8 reactions and 8 genes.
The model file names no subsystems; reactions are grouped by the subsystem or pathway that their identifiers have in BiGG, VMH, KEGG or MetaCyc, so a group may be only a fragment of its pathway.

- L-Alanine + Glyoxylate <-> Glycine + Pyruvate in the cytosol. Alanine glyoxylate aminotransferase  irreversible (EC 2.6.1.44), encoded by WP_026918590.1.
- L-Serine + 5,6,7,8-Tetrahydrofolate <-> Glycine + H2O + 5,10-Methylenetetrahydrofolate in the cytosol. Glycine hydroxymethyltransferase, reversible (EC 2.1.2.1), encoded by WP_026919149.1 or WP_026919478.1.
- Acetyl-CoA + Glycine <-> L-2-Amino-3-oxobutanoate + CoA in the cytosol. Glycine C-acetyltransferase (EC 2.3.1.37), no gene assigned.
- NADP+ + D-Serine <-> 2-Aminomalonate semialdehyde + H+ + NADPH in the cytosol. D-serine dehydrogenase, encoded by WP_026919069.1.
- NADP+ + L-Serine <-> 2-Aminomalonate semialdehyde + H+ + NADPH in the cytosol. L-serine dehydrogenase (EC 1.1.1.276), encoded by WP_026919069.1.
- 3-Phospho-D-glycerate + NAD+ -> 3-Phosphohydroxypyruvate + H+ + NADH in the cytosol. Phosphoglycerate dehydrogenase (EC 1.1.1.95), encoded by WP_026918248.1.
- 3-Phosphohydroxypyruvate + L-Glutamate -> 2-Oxoglutarate + O-Phospho-L-serine in the cytosol. Phosphoserine transaminase (EC 2.6.1.52), encoded by WP_026918800.1.
- H2O + O-Phospho-L-serine -> Phosphate + L-Serine in the cytosol. Phosphoserine phosphatase (L-serine) (EC 3.1.3.3), encoded by WP_026918286.1 or WP_084637997.1.

Genes: WP_026918590.1, WP_026919069.1, WP_026919149.1, WP_026919478.1, WP_026918248.1, WP_026918800.1, WP_026918286.1, WP_084637997.1